Organism: Arthrobacter psychrochitiniphilus. Proteins placed by automatic annotation (unreviewed entries).

Sub-pathway: L-threonine from L-aspartate
Step 1 of 5: aspartate kinase (EC 2.7.2.4). Genes: CVS29_08630 (A0A2V3DUN4)
  L-aspartate + ATP = 4-phospho-L-aspartate + ADP [RHEA:23776]
Step 2 of 5: aspartate-semialdehyde dehydrogenase (EC 1.2.1.11). Genes: asd (CVS29_06395, A0A2V3DVA5)
  L-aspartate 4-semialdehyde + phosphate + NADP(+) = 4-phospho-L-aspartate + NADPH + H(+) [RHEA:24284]
Step 3 of 5: homoserine dehydrogenase (EC 1.1.1.3). Genes: CVS29_12260 (A0A2V3DWX6)
  L-homoserine + NAD(+) = L-aspartate 4-semialdehyde + NADH + H(+) [RHEA:15757]
  L-homoserine + NADP(+) = L-aspartate 4-semialdehyde + NADPH + H(+) [RHEA:15761]
Step 4 of 5: homoserine kinase (EC 2.7.1.39). Genes: thrB (CVS29_12270, A0A2V3DWK0)
  L-homoserine + ATP = O-phospho-L-homoserine + ADP + H(+) [RHEA:13985]
Step 5 of 5: threonine synthase (EC 4.2.3.1). Genes: CVS29_12265 (A0A2V3DQB6)
  O-phospho-L-homoserine + H2O = L-threonine + phosphate [RHEA:10840]

Pathway: L-threonine biosynthesis (amino-acid biosynthesis) in Arthrobacter psychrochitiniphilus.
